Thiamine diphosphate biosynthesis in Acidisarcina polymorpha

Class: Cofactor biosynthesis. Proteins placed by automatic annotation (unreviewed entries).

Sub-pathway: thiamine phosphate from 4-amino-2-methyl-5-diphosphomethylpyrimidine and 4-methyl-5-(2-phosphoethyl)-thiazole
Step 1 of 1: thiamine phosphate synthase (EC 2.5.1.3). Genes: thiE (ACPOL_5614, A0A2Z5G6J6)
  4-methyl-5-(2-phosphooxyethyl)-thiazole + 4-amino-2-methyl-5-(diphosphooxymethyl)pyrimidine + H(+) = thiamine phosphate + diphosphate [RHEA:22328]
  2-[(2R,5Z)-2-carboxy-4-methylthiazol-5(2H)-ylidene]ethyl phosphate + 4-amino-2-methyl-5-(diphosphooxymethyl)pyrimidine + 2 H(+) = thiamine phosphate + CO2 + diphosphate [RHEA:47844]
  2-(2-carboxy-4-methylthiazol-5-yl)ethyl phosphate + 4-amino-2-methyl-5-(diphosphooxymethyl)pyrimidine + 2 H(+) = thiamine phosphate + CO2 + diphosphate [RHEA:47848]

Sub-pathway: thiamine diphosphate from thiamine phosphate
Step 1 of 1: thiamine-phosphate kinase (EC 2.7.4.16). Genes: thiL (ACPOL_1464, A0A2Z5FVN8)
  thiamine phosphate + ATP = thiamine diphosphate + ADP [RHEA:15913]

Not placed at a step:
Member: phosphomethylpyrimidine synthase (EC 4.1.99.17). Genes: thiC (ACPOL_6082, A0A2Z5G9S8)
  5-amino-1-(5-phospho-beta-D-ribosyl)imidazole + S-adenosyl-L-methionine = 4-amino-2-methyl-5-(phosphooxymethyl)pyrimidine + CO + 5'-deoxyadenosine + formate + L-methionine + 3 H(+) [RHEA:24840]
Member: thiazole synthase (EC 2.8.1.10). Genes: thiG (ACPOL_4974, A0A2Z5G6Q8)
  [ThiS sulfur-carrier protein]-C-terminal-Gly-aminoethanethioate + 2-iminoacetate + 1-deoxy-D-xylulose 5-phosphate = [ThiS sulfur-carrier protein]-C-terminal Gly-Gly + 2-[(2R,5Z)-2-carboxy-4-methylthiazol-5(2H)-ylidene]ethyl phosphate + 2 H2O + H(+) [RHEA:26297]
